ccrgem Chondrus 1.3: UTP and CTP dephosphorylation II
Organism: Chondrus crispus
3 reactions and 3 genes.

1. UTP diphosphohydrolase (RXN-12199)
   2 H2O + UTP -> UMP + 2 H+ + 2 phosphate  (cytosol)
   Genes: (CHC_T00003677001_1) or (CHC_T00001236001_1)

2. UTP:ammonia ligase(ADP-forming) (CTPSYN-RXN)
   ATP + L-glutamine + UTP + H2O -> L-glutamate + 2 H+ + CTP + phosphate + ADP  (cytosol)
   Genes: CHC_T00007798001_1

3. ATP diphosphohydrolase (phosphate-forming) (RXN-12200)
   CTP + 2 H2O -> 2 H+ + 2 phosphate + CMP  (cytosol)
   Genes: (CHC_T00003677001_1) or (CHC_T00001236001_1)